Organism: Ricinus communis
Source: PlantRegMap
Method: promoter motif matches that lie in conserved elements or pass the FunTFBS conservation filter

Targets with a functional binding site (FunTFBS) (6):
30131.t000005, 30131.t000258, 30076.t000258, 28492.t000020, 30146.t000129, 30076.t000230

Targets with a motif in a conserved element (102):
30055.t000044, 28872.t000013, 29822.t000146, 30147.t000451, 30128.t000362, 30169.t000231, 30078.t000082, 29726.t000074, 29785.t000039, 30075.t000046, 29908.t000214, 29908.t000011, 29726.t000118, 29986.t000078, 29212.t000006, 29889.t000115, 29929.t000179, 29747.t000039, 29586.t000016, 28543.t000010, 29848.t000108, 30068.t000072, 28162.t000008, 28266.t000006, 29968.t000032,
29805.t000047, 29646.t000061, 29693.t000043, 29703.t000030, 30125.t000012, 29820.t000049, 27613.t000024, 27934.t000008, 29982.t000004, 29742.t000058, 29942.t000009, 29724.t000021, 30055.t000014, 29738.t000040, 29844.t000077, 29986.t000065, 29709.t000062, 30068.t000135, 29801.t000142, 30185.t000019, 28717.t000003, 29758.t000041, 29780.t000073, 30026.t000054, 30170.t000274,
28470.t000006, 29737.t000009, 29844.t000001, 29439.t000001, 29990.t000001, 29646.t000075, 27383.t000009, 30078.t000093, 30171.t000003, 30170.t000130, 30040.t000003, 29938.t000033, 27467.t000005, 28976.t000002, 28223.t000005, 28986.t000003, 29970.t000011, 29992.t000034, 30174.t000080, 29010.t000010, 29650.t000003, 27810.t000033, 29908.t000330, 28872.t000015, 29983.t000005,
29983.t000020, 29673.t000030, 29889.t000150, 28102.t000001, 29822.t000100, 29991.t000030, 52526.t000002, 27914.t000010, 30147.t000728, 29742.t000075, 29668.t000001, 29726.t000080, 29724.t000019, 29709.t000012, 28670.t000002, 30147.t000007, 29488.t000004, 28371.t000001, 30202.t000008, 39835.t000006, 30184.t000011, 29927.t000033, 30099.t000053, 29957.t000017, 29739.t000175,
29701.t000019, 28333.t000007

Regulon: 30055.t000082 targets
